# Pantothenate and CoA biosynthesis - Anomalospiza imberbis (cuckoo-finch)
KEGG pathway aib00770
Organism: Anomalospiza imberbis (cuckoo-finch) (Eukaryotes > Animals > Birds > Passeriformes)
Derived from the reference map by orthology, which does not show that the pathway is active here.
Only part of this genome's gene assignments is listed here.
Class: Metabolism > Metabolism of cofactors and vitamins

Reactions
- (R)-4'-Phosphopantothenoyl-L-cysteine => Pantetheine 4'-phosphate. (R)-4'-Phosphopantothenoyl-L-cysteine <=> Pantetheine 4'-phosphate + CO2 (R03269, EC 4.1.1.36). Catalysed by phosphopantothenoylcysteine decarboxylase: PPCDC (137482150).
- Pantothenate => D-4'-Phosphopantothenate. ATP + Pantothenate <=> ADP + D-4'-Phosphopantothenate (R03018, EC 2.7.1.33). Catalysed by type II pantothenate kinase: PANK2 (137473224), PANK1 (137478079), PANK3 (137482944).
- Pantetheine 4'-phosphate <=> Dephospho-CoA. Dephospho-CoA + H2O <=> Pantetheine 4'-phosphate + AMP (R03036, EC 3.6.1.9). Catalysed by ectonucleotide pyrophosphatase/phosphodiesterase family member 1/3: ENPP1 (137470797), ENPP3 (137470798).
- CoA + Apo-[acyl-carrier protein] => Acyl-carrier protein + Adenosine 3',5'-bisphosphate. CoA + Apo-[acyl-carrier protein] <=> Adenosine 3',5'-bisphosphate + Acyl-carrier protein (R01625, EC 2.7.8.-). Catalysed by 4'-phosphopantetheinyl transferase: AASDHPPT (137469054).
- 5,6-Dihydrouracil <=> Uracil. 5,6-Dihydrouracil + NADP+ <=> Uracil + NADPH + H+ (R00978, EC 1.3.1.2). Catalysed by dihydropyrimidine dehydrogenase (NADP+): DPYD (137479346).
- 3-Ureidopropionate => beta-Alanine. 3-Ureidopropionate + H2O <=> beta-Alanine + CO2 + Ammonia (R00905, EC 3.5.1.6). Catalysed by beta-ureidopropionase: UPB1 (137484885).
- Pantetheine => Pantetheine 4'-phosphate. ATP + Pantetheine <=> ADP + Pantetheine 4'-phosphate (R02971, EC 2.7.1.33). Catalysed by type II pantothenate kinase: PANK2, PANK1, PANK3.
- N-((R)-Pantothenoyl)-L-cysteine => (R)-4'-Phosphopantothenoyl-L-cysteine. ATP + N-((R)-Pantothenoyl)-L-cysteine <=> ADP + (R)-4'-Phosphopantothenoyl-L-cysteine (R04391, EC 2.7.1.33). Catalysed by type II pantothenate kinase: PANK2, PANK1, PANK3.
